Purine nucleoside salvage in Rubellimicrobium mesophilum DSM 19309

Class: Purine metabolism. Proteins placed by automatic annotation (unreviewed entries).

Other members. Genes: Rumeso_01880 (A0A017HRR9)
